One subsystem of 2172545.9 (emmamglass/ProbioticsAndWomensHealth), a genome-scale metabolic model of Streptococcus halitosis: 5 reactions and 7 genes.
The model file names no subsystems; reactions are grouped by the subsystem or pathway that their identifiers have in BiGG, VMH, KEGG or MetaCyc, so a group may be only a fragment of its pathway.
Identifiers like vir:X953_15095 are KEGG genes, often of other species, which seem to stand in for this genome's matching genes.

1. Sulfatide sulfohydrolase, EC 3.1.6.1, 3.1.6.8
   Sulfatide + H2O ⇌ Cerebroside + Sulfate + H+  (cytosol)
   Genes: vir:X953_15095

2. Digalactosylceramide galactohydrolase, EC 3.2.1.22
   Digalactosylceramide + H2O ⇌ beta D-Galactose + Cerebroside  (cytosol)
   Genes: stv:V470_01905

3. Acylneuraminyl hydrolase, EC 3.2.1.18
   Cerebroside + 5-acetamido-3,5-dideoxy-D-glycero-beta-D-galacto-non-2-ulopyranosonate ⇌ GM4 + H2O  (cytosol)
   Genes: sgw:D7D53_06220 or smb:smi_0601

4. R06099, EC 3.2.1.23
   LacCer + H2O ⇌ Glucocerebroside + alpha-D-Galactose  (cytosol)
   Genes: stv:V470_03170 or alus:STSP2_02529

5. Sphinganine Nadp 3 Oxidoreductase, EC 1.1.1.102
   Sphinganine + NADP ⇌ 3-Dehydrosphinganine + NADPH + H+  (cytosol)
   Genes: dol:Dole_2194

Subsystem: Sphingolipid metabolism